A KEGG organism pathway
Organism: Marivirga tractuosa (Prokaryotes > Bacteria > Bacteroidota > Marivirga)
The steps and any description are KEGG's general ones. This genome's genes are matched to them by orthology.

Reactions
L-Tyrosine => L-Tyrosyl-tRNA(Tyr). ATP + L-Tyrosine + tRNA(Tyr) <=> AMP + Diphosphate + L-Tyrosyl-tRNA(Tyr) (R02918, EC 6.1.1.1). Catalysed by tyrosyl-tRNA synthetase: Ftrac_0320.
L-Alanine => L-Alanyl-tRNA. ATP + L-Alanine + tRNA(Ala) <=> AMP + Diphosphate + L-Alanyl-tRNA (R03038, EC 6.1.1.7). Catalysed by alanyl-tRNA synthetase: Ftrac_2911.
L-Arginine => L-Arginyl-tRNA(Arg). ATP + L-Arginine + tRNA(Arg) <=> AMP + Diphosphate + L-Arginyl-tRNA(Arg) (R03646, EC 6.1.1.19). Catalysed by arginyl-tRNA synthetase: Ftrac_3241.
L-Asparagine => L-Asparaginyl-tRNA(Asn). ATP + L-Asparagine + tRNA(Asn) <=> AMP + Diphosphate + L-Asparaginyl-tRNA(Asn) (R03648, EC 6.1.1.22). Catalysed by asparaginyl-tRNA synthetase: Ftrac_3604.
L-Asparaginyl-tRNA(Asn) => L-Aspartyl-tRNA(Asn). L-Asparaginyl-tRNA(Asn) + L-Glutamate + Orthophosphate + ADP <=> L-Aspartyl-tRNA(Asn) + L-Glutamine + ATP + H2O (R04212, EC 6.3.5.6). Catalysed by aspartyl-tRNA(Asn)/glutamyl-tRNA(Gln) amidotransferase subunit A: Ftrac_3332; aspartyl-tRNA(Asn)/glutamyl-tRNA(Gln) amidotransferase subunit B: Ftrac_2912; aspartyl-tRNA(Asn)/glutamyl-tRNA(Gln) amidotransferase subunit C: Ftrac_3468.
L-Cysteine => L-Cysteinyl-tRNA(Cys). ATP + L-Cysteine + tRNA(Cys) <=> AMP + Diphosphate + L-Cysteinyl-tRNA(Cys) (R03650, EC 6.1.1.16). Catalysed by cysteinyl-tRNA synthetase: Ftrac_2446.
L-Glutamine => Glutaminyl-tRNA. ATP + L-Glutamine + tRNA(Gln) <=> AMP + Diphosphate + Glutaminyl-tRNA (R03652, EC 6.1.1.18). Catalysed by glutaminyl-tRNA synthetase: Ftrac_0357.
Glutaminyl-tRNA => L-Glutamyl-tRNA(Gln). Glutaminyl-tRNA + L-Glutamate + Orthophosphate + ADP <=> L-Glutamyl-tRNA(Gln) + L-Glutamine + ATP + H2O (R03905, EC 6.3.5.7). Catalysed by aspartyl-tRNA(Asn)/glutamyl-tRNA(Gln) amidotransferase subunit A: Ftrac_3332; aspartyl-tRNA(Asn)/glutamyl-tRNA(Gln) amidotransferase subunit B: Ftrac_2912; aspartyl-tRNA(Asn)/glutamyl-tRNA(Gln) amidotransferase subunit C: Ftrac_3468.
Glycine => Glycyl-tRNA(Gly). ATP + Glycine + tRNA(Gly) <=> AMP + Diphosphate + Glycyl-tRNA(Gly) (R03654, EC 6.1.1.14). Catalysed by glycyl-tRNA synthetase: Ftrac_2543.
L-Histidine => L-Histidyl-tRNA(His). ATP + L-Histidine + tRNA(His) <=> AMP + Diphosphate + L-Histidyl-tRNA(His) (R03655, EC 6.1.1.21). Catalysed by histidyl-tRNA synthetase: Ftrac_1513.
L-Isoleucine => L-Isoleucyl-tRNA(Ile). ATP + L-Isoleucine + tRNA(Ile) <=> AMP + Diphosphate + L-Isoleucyl-tRNA(Ile) (R03656, EC 6.1.1.5). Catalysed by isoleucyl-tRNA synthetase: Ftrac_2465.
L-Leucine => L-Leucyl-tRNA. ATP + L-Leucine + tRNA(Leu) <=> AMP + Diphosphate + L-Leucyl-tRNA (R03657, EC 6.1.1.4). Catalysed by leucyl-tRNA synthetase: Ftrac_1194.
L-Lysine => L-Lysyl-tRNA. ATP + L-Lysine + tRNA(Lys) <=> AMP + Diphosphate + L-Lysyl-tRNA (R03658, EC 6.1.1.6). Catalysed by lysyl-tRNA synthetase, class II: Ftrac_1255.
L-Methionine => L-Methionyl-tRNA. ATP + L-Methionine + tRNA(Met) <=> AMP + Diphosphate + L-Methionyl-tRNA (R03659, EC 6.1.1.10). Catalysed by methionyl-tRNA synthetase: Ftrac_1005.
L-Methionyl-tRNA + 10-Formyltetrahydrofolate <=> Tetrahydrofolate + N-Formylmethionyl-tRNA (R03940, EC 2.1.2.9). Catalysed by methionyl-tRNA formyltransferase: Ftrac_3473.
L-Phenylalanine => L-Phenylalanyl-tRNA(Phe). ATP + L-Phenylalanine + tRNA(Phe) <=> AMP + Diphosphate + L-Phenylalanyl-tRNA(Phe) (R03660, EC 6.1.1.20). Catalysed by phenylalanyl-tRNA synthetase alpha chain: Ftrac_2390; phenylalanyl-tRNA synthetase beta chain: Ftrac_2869.
L-Proline => L-Prolyl-tRNA(Pro). ATP + L-Proline + tRNA(Pro) <=> AMP + Diphosphate + L-Prolyl-tRNA(Pro) (R03661, EC 6.1.1.15). Catalysed by prolyl-tRNA synthetase: Ftrac_3713.
L-Serine => L-Seryl-tRNA(Ser). ATP + L-Serine + tRNA(Ser) <=> AMP + Diphosphate + L-Seryl-tRNA(Ser) (R03662, EC 6.1.1.11). Catalysed by seryl-tRNA synthetase: Ftrac_2789.
L-Threonine => L-Threonyl-tRNA(Thr). ATP + L-Threonine + tRNA(Thr) <=> AMP + Diphosphate + L-Threonyl-tRNA(Thr) (R03663, EC 6.1.1.3). Catalysed by threonyl-tRNA synthetase: Ser-tRNA(Thr) hydrolase (Ftrac_0510).
L-Tryptophan => L-Tryptophanyl-tRNA(Trp). ATP + L-Tryptophan + tRNA(Trp) <=> AMP + Diphosphate + L-Tryptophanyl-tRNA(Trp) (R03664, EC 6.1.1.2). Catalysed by tryptophanyl-tRNA synthetase: Ftrac_0658.
L-Valine => L-Valyl-tRNA(Val). ATP + L-Valine + tRNA(Val) <=> AMP + Diphosphate + L-Valyl-tRNA(Val) (R03665, EC 6.1.1.9). Catalysed by valyl-tRNA synthetase: Ftrac_0821.
L-Aspartate => L-Aspartyl-tRNA(Asp). tRNA(Asp) + L-Aspartate + ATP <=> L-Aspartyl-tRNA(Asp) + Diphosphate + AMP (R05577, EC 6.1.1.12). Catalysed by aspartyl-tRNA synthetase: Ftrac_2962.
L-Glutamate => L-Glutamyl-tRNA(Glu). tRNA(Glu) + L-Glutamate + ATP <=> L-Glutamyl-tRNA(Glu) + Diphosphate + AMP (R05578, EC 6.1.1.17). Catalysed by glutamyl-tRNA synthetase: Ftrac_2517.
L-Serine => L-Seryl-tRNA(Sec). ATP + L-Serine + tRNA(Sec) <=> AMP + Diphosphate + L-Seryl-tRNA(Sec) (R08218, EC 6.1.1.11). Catalysed by seryl-tRNA synthetase: Ftrac_2789.

Other genes on the map
Ftrac_R0027: tRNA-Ala [K14218]
Ftrac_R0047: tRNA-Ala [K14218]
Ftrac_R0032: tRNA-Ala [K14218]
Ftrac_R0012: tRNA-Arg [K14219]
Ftrac_R0050: tRNA-Arg [K14219]
Ftrac_R0007: tRNA-Arg [K14219]
Ftrac_R0037: tRNA-Arg [K14219]
Ftrac_R0035: tRNA-Asn [K14220]
Ftrac_R0005: tRNA-Asp [K14221]
Ftrac_R0016: tRNA-Cys [K14222]
Ftrac_R0008: tRNA-Gln [K14223]
Ftrac_R0003: tRNA-Glu [K14224]
Ftrac_R0002: tRNA-Glu [K14224]
Ftrac_R0004: tRNA-Glu [K14224]
Ftrac_R0040: tRNA-Gly [K14225]
Ftrac_R0033: tRNA-Gly [K14225]
Ftrac_R0036: tRNA-His [K14226]
Ftrac_R0028: tRNA-Ile [K14227]
Ftrac_R0046: tRNA-Ile [K14227]
Ftrac_R0013: tRNA-Leu [K14228]
Ftrac_R0034: tRNA-Leu [K14228]
Ftrac_R0017: tRNA-Leu [K14228]
Ftrac_R0044: tRNA-Leu [K14228]
Ftrac_R0014: tRNA-Lys [K14229]
Ftrac_R0015: tRNA-Lys [K14229]
Ftrac_R0030: tRNA-Met [K14230]
Ftrac_R0011: tRNA-Met [K14230]
Ftrac_R0043: tRNA-Met [K14230]
Ftrac_R0038: tRNA-Phe [K14231]
Ftrac_R0019: tRNA-Pro [K14232]
Ftrac_R0009: tRNA-Ser [K14233]
Ftrac_R0018: tRNA-Ser [K14233]
Ftrac_R0031: tRNA-Ser [K14233]
Ftrac_R0006: tRNA-Thr [K14234]
Ftrac_R0041: tRNA-Thr [K14234]
Ftrac_R0042: tRNA-Trp [K14235]
Ftrac_R0039: tRNA-Tyr [K14236]
Ftrac_R0023: tRNA-Val [K14237]

The pathway described above: Aminoacyl-tRNA biosynthesis - Marivirga tractuosa
KEGG pathway mtt00970
Class: Genetic Information Processing > Translation
